# L484_019400 targets (part 3 of 3)

Organism: Morus notabilis
Source: PlantRegMap
Method: promoter scan with the factor's binding motif, no further support

Genes with the motif in their promoter, continued:
L484_018864, L484_018874, L484_018899, L484_018900, L484_018908, L484_018909, L484_018918, L484_018921, L484_018925, L484_018937, L484_018939, L484_018940, L484_018948, L484_018949, L484_018962, L484_018978, L484_018980, L484_018987, L484_018990, L484_018992, L484_018994, L484_018998, L484_019002, L484_019006, L484_019007,
L484_019012, L484_019013, L484_019016, L484_019018, L484_019026, L484_019029, L484_019033, L484_019050, L484_019055, L484_019058, L484_019059, L484_019063, L484_019065, L484_019067, L484_019069, L484_019084, L484_019088, L484_019091, L484_019093, L484_019096, L484_019100, L484_019103, L484_019104, L484_019108, L484_019110,
L484_019118, L484_019126, L484_019135, L484_019137, L484_019139, L484_019143, L484_019146, L484_019148, L484_019153, L484_019154, L484_019161, L484_019163, L484_019167, L484_019174, L484_019176, L484_019177, L484_019178, L484_019188, L484_019189, L484_019195, L484_019199, L484_019203, L484_019205, L484_019213, L484_019215,
L484_019221, L484_019227, L484_019231, L484_019243, L484_019249, L484_019257, L484_019259, L484_019269, L484_019277, L484_019278, L484_019296, L484_019298, L484_019304, L484_019311, L484_019313, L484_019316, L484_019317, L484_019322, L484_019325, L484_019339, L484_019344, L484_019346, L484_019348, L484_019353, L484_019370,
L484_019371, L484_019376, L484_019389, L484_019400, L484_019401, L484_019413, L484_019417, L484_019418, L484_019421, L484_019425, L484_019433, L484_019435, L484_019444, L484_019448, L484_019451, L484_019470, L484_019474, L484_019478, L484_019486, L484_019489, L484_019490, L484_019495, L484_019497, L484_019501, L484_019504,
L484_019509, L484_019516, L484_019518, L484_019519, L484_019522, L484_019525, L484_019534, L484_019542, L484_019543, L484_019549, L484_019551, L484_019553, L484_019566, L484_019569, L484_019572, L484_019574, L484_019581, L484_019588, L484_019592, L484_019597, L484_019601, L484_019614, L484_019622, L484_019626, L484_019631,
L484_019641, L484_019646, L484_019649, L484_019657, L484_019661, L484_019664, L484_019665, L484_019667, L484_019674, L484_019679, L484_019686, L484_019687, L484_019688, L484_019695, L484_019700, L484_019705, L484_019723, L484_019735, L484_019737, L484_019740, L484_019742, L484_019754, L484_019763, L484_019768, L484_019790,
L484_019792, L484_019793, L484_019796, L484_019800, L484_019805, L484_019808, L484_019809, L484_019821, L484_019827, L484_019838, L484_019848, L484_019849, L484_019861, L484_019866, L484_019876, L484_019878, L484_019920, L484_019922, L484_019937, L484_019943, L484_019952, L484_019966, L484_019970, L484_019971, L484_019975,
L484_019977, L484_019986, L484_019988, L484_019990, L484_020004, L484_020008, L484_020013, L484_020022, L484_020036, L484_020039, L484_020049, L484_020052, L484_020070, L484_020076, L484_020080, L484_020090, L484_020105, L484_020109, L484_020111, L484_020118, L484_020121, L484_020123, L484_020125, L484_020126, L484_020127,
L484_020137, L484_020139, L484_020141, L484_020142, L484_020144, L484_020145, L484_020148, L484_020149, L484_020153, L484_020166, L484_020169, L484_020174, L484_020175, L484_020177, L484_020178, L484_020179, L484_020185, L484_020188, L484_020189, L484_020193, L484_020194, L484_020206, L484_020215, L484_020218, L484_020219,
L484_020226, L484_020230, L484_020237, L484_020240, L484_020246, L484_020254, L484_020255, L484_020256, L484_020261, L484_020267, L484_020278, L484_020286, L484_020296, L484_020301, L484_020313, L484_020317, L484_020318, L484_020322, L484_020323, L484_020324, L484_020326, L484_020327, L484_020329, L484_020332, L484_020339,
L484_020345, L484_020347, L484_020353, L484_020354, L484_020360, L484_020361, L484_020363, L484_020364, L484_020365, L484_020375, L484_020376, L484_020379, L484_020380, L484_020392, L484_020393, L484_020397, L484_020405, L484_020409, L484_020414, L484_020415, L484_020418, L484_020420, L484_020425, L484_020429, L484_020431,
L484_020436, L484_020438, L484_020447, L484_020449, L484_020450, L484_020454, L484_020460, L484_020470, L484_020471, L484_020489, L484_020490, L484_020498, L484_020499, L484_020500, L484_020501, L484_020505, L484_020515, L484_020516, L484_020525, L484_020527, L484_020530, L484_020532, L484_020538, L484_020540, L484_020542,
L484_020558, L484_020568, L484_020569, L484_020570, L484_020576, L484_020581, L484_020583, L484_020587, L484_020592, L484_020595, L484_020611, L484_020613, L484_020616, L484_020633, L484_020636, L484_020637, L484_020639, L484_020649, L484_020663, L484_020666, L484_020671, L484_020673, L484_020675, L484_020676, L484_020679,
L484_020689, L484_020705, L484_020716, L484_020718, L484_020731, L484_020732, L484_020733, L484_020736, L484_020738, L484_020740, L484_020746, L484_020755, L484_020758, L484_020763, L484_020766, L484_020773, L484_020778, L484_020784, L484_020794, L484_020796, L484_020798, L484_020801, L484_020805, L484_020810, L484_020824,
L484_020828, L484_020833, L484_020835, L484_020848, L484_020853, L484_020854, L484_020856, L484_020861, L484_020865, L484_020866, L484_020868, L484_020870, L484_020873, L484_020884, L484_020886, L484_020887, L484_020888, L484_020900, L484_020903, L484_020905, L484_020909, L484_020918, L484_020926, L484_020933, L484_020951,
L484_020953, L484_020966, L484_020971, L484_020982, L484_020985, L484_020997, L484_021002, L484_021006, L484_021008, L484_021009, L484_021010, L484_021014, L484_021019, L484_021038, L484_021057, L484_021059, L484_021065, L484_021070, L484_021082, L484_021087, L484_021092, L484_021095, L484_021099, L484_021104, L484_021105,
L484_021114, L484_021117, L484_021123, L484_021124, L484_021126, L484_021127, L484_021132, L484_021134, L484_021137, L484_021138, L484_021140, L484_021147, L484_021162, L484_021165, L484_021179, L484_021180, L484_021181, L484_021190, L484_021203, L484_021208, L484_021218, L484_021223, L484_021229, L484_021231, L484_021239,
L484_021243, L484_021267, L484_021270, L484_021271, L484_021278, L484_021279, L484_021284, L484_021290, L484_021292, L484_021300, L484_021306, L484_021319, L484_021320, L484_021321, L484_021327, L484_021328, L484_021330, L484_021331, L484_021334, L484_021336, L484_021339, L484_021341, L484_021343, L484_021348, L484_021349,
L484_021355, L484_021362, L484_021373, L484_021374, L484_021387, L484_021390, L484_021393, L484_021402, L484_021412, L484_021414, L484_021418, L484_021420, L484_021421, L484_021424, L484_021433, L484_021437, L484_021447, L484_021459, L484_021473, L484_021474, L484_021477, L484_021483, L484_021487, L484_021488, L484_021496,
L484_021498, L484_021500, L484_021512, L484_021526, L484_021528, L484_021535, L484_021542, L484_021545, L484_021555, L484_021556, L484_021569, L484_021570, L484_021576, L484_021577, L484_021580, L484_021581, L484_021612, L484_021614, L484_021632, L484_021637, L484_021641, L484_021642, L484_021646, L484_021652, L484_021658,
L484_021664, L484_021668, L484_021674, L484_021675, L484_021682, L484_021683, L484_021712, L484_021713, L484_021715, L484_021719, L484_021724, L484_021730, L484_021731, L484_021741, L484_021750, L484_021752, L484_021756, L484_021770, L484_021771, L484_021775, L484_021788, L484_021790, L484_021795, L484_021796, L484_021797,
L484_021802, L484_021803, L484_021804, L484_021806, L484_021818, L484_021820, L484_021824, L484_021825, L484_021836, L484_021837, L484_021858, L484_021861, L484_021863, L484_021871, L484_021872, L484_021878, L484_021887, L484_021894, L484_021898, L484_021903, L484_021904, L484_021907, L484_021913, L484_021916, L484_021923,
L484_021931, L484_021933, L484_021934, L484_021937, L484_021938, L484_021947, L484_021953, L484_021956, L484_021961, L484_021971, L484_021981, L484_021988, L484_021994, L484_022003, L484_022011, L484_022018, L484_022026, L484_022027, L484_022032, L484_022044, L484_022045, L484_022047, L484_022051, L484_022052, L484_022057,
L484_022058, L484_022099, L484_022107, L484_022109, L484_022121, L484_022129, L484_022135, L484_022137, L484_022145, L484_022151, L484_022152, L484_022160, L484_022163, L484_022172, L484_022175, L484_022183, L484_022185, L484_022188, L484_022190, L484_022192, L484_022193, L484_022196, L484_022197, L484_022206, L484_022213,
L484_022215, L484_022217, L484_022218, L484_022221, L484_022226, L484_022231, L484_022237, L484_022245, L484_022252, L484_022263, L484_022264, L484_022265, L484_022268, L484_022285, L484_022288, L484_022298, L484_022310, L484_022316, L484_022321, L484_022322, L484_022330, L484_022331, L484_022357, L484_022364, L484_022368,
L484_022372, L484_022377, L484_022380, L484_022388, L484_022395, L484_022397, L484_022419, L484_022427, L484_022436, L484_022442, L484_022445, L484_022447, L484_022448, L484_022449, L484_022456, L484_022471, L484_022472, L484_022473, L484_022487, L484_022502, L484_022503, L484_022504, L484_022508, L484_022515, L484_022519,
L484_022523, L484_022525, L484_022531, L484_022533, L484_022536, L484_022554, L484_022563, L484_022569, L484_022579, L484_022586, L484_022587, L484_022591, L484_022594, L484_022613, L484_022631, L484_022633, L484_022635, L484_022637, L484_022645, L484_022647, L484_022648, L484_022650, L484_022674, L484_022681, L484_022686,
L484_022697, L484_022699, L484_022709, L484_022724, L484_022726, L484_022727, L484_022730, L484_022732, L484_022748, L484_022752, L484_022761, L484_022762, L484_022763, L484_022767, L484_022771, L484_022777, L484_022780, L484_022782, L484_022798, L484_022799, L484_022807, L484_022809, L484_022815, L484_022817, L484_022834,
L484_022836, L484_022839, L484_022840, L484_022841, L484_022842, L484_022845, L484_022857, L484_022867, L484_022868, L484_022878, L484_022880, L484_022888, L484_022895, L484_022900, L484_022901, L484_022914, L484_022917, L484_022922, L484_022923, L484_022928, L484_022932, L484_022936, L484_022938, L484_022939, L484_022940,
L484_022945, L484_022947, L484_022952, L484_022961, L484_022964, L484_022969, L484_022971, L484_022972, L484_022996, L484_022997, L484_023007, L484_023014, L484_023046, L484_023052, L484_023055, L484_023059, L484_023064, L484_023070, L484_023080, L484_023083, L484_023086, L484_023091, L484_023093, L484_023104, L484_023110,
L484_023117, L484_023118, L484_023123, L484_023126, L484_023127, L484_023128, L484_023134, L484_023145, L484_023146, L484_023147, L484_023154, L484_023155, L484_023162, L484_023165, L484_023167, L484_023174, L484_023181, L484_023182, L484_023184, L484_023190, L484_023193, L484_023205, L484_023211, L484_023213, L484_023221,
L484_023225, L484_023229, L484_023230, L484_023234, L484_023251, L484_023258, L484_023268, L484_023274, L484_023280, L484_023284, L484_023287, L484_023291, L484_023295, L484_023300, L484_023309, L484_023315, L484_023318, L484_023326, L484_023328, L484_023331, L484_023338, L484_023341, L484_023342, L484_023345, L484_023352,
L484_023360, L484_023362, L484_023363, L484_023364, L484_023365, L484_023370, L484_023375, L484_023384, L484_023385, L484_023389, L484_023411, L484_023419, L484_023429, L484_023430, L484_023432, L484_023437, L484_023441, L484_023442, L484_023447, L484_023468, L484_023471, L484_023472, L484_023476, L484_023479, L484_023483,
L484_023485, L484_023488, L484_023491, L484_023493, L484_023497, L484_023499, L484_023501, L484_023507, L484_023521, L484_023522, L484_023523, L484_023524, L484_023528, L484_023530, L484_023534, L484_023536, L484_023543, L484_023544, L484_023552, L484_023558, L484_023567, L484_023573, L484_023575, L484_023576, L484_023577,
L484_023578, L484_023581, L484_023582, L484_023583, L484_023586, L484_023587, L484_023589, L484_023594, L484_023601, L484_023604, L484_023607, L484_023608, L484_023615, L484_023617, L484_023618, L484_023619, L484_023625, L484_023631, L484_023634, L484_023636, L484_023642, L484_023645, L484_023650, L484_023652, L484_023662,
L484_023668, L484_023675, L484_023680, L484_023687, L484_023700, L484_023702, L484_023704, L484_023709, L484_023713, L484_023724, L484_023727, L484_023731, L484_023732, L484_023733, L484_023735, L484_023740, L484_023747, L484_023751, L484_023759, L484_023762, L484_023765, L484_023769, L484_023772, L484_023785, L484_023786,
L484_023794, L484_023806, L484_023807, L484_023809, L484_023819, L484_023820, L484_023824, L484_023826, L484_023835, L484_023866, L484_023869, L484_023872, L484_023874, L484_023877, L484_023892, L484_023905, L484_023906, L484_023920, L484_023921, L484_023926, L484_023927, L484_023935, L484_023936, L484_023939, L484_023943,
L484_023945, L484_023946, L484_023950, L484_023954, L484_023955, L484_023973, L484_023974, L484_023977, L484_023984, L484_023986, L484_023996, L484_023999, L484_024001, L484_024003, L484_024015, L484_024021, L484_024024, L484_024025, L484_024026, L484_024036, L484_024038, L484_024046, L484_024053, L484_024054, L484_024058,
L484_024073, L484_024076, L484_024082, L484_024086, L484_024088, L484_024090, L484_024094, L484_024100, L484_024103, L484_024108, L484_024110, L484_024116, L484_024117, L484_024120, L484_024122, L484_024141, L484_024143, L484_024144, L484_024145, L484_024150, L484_024151, L484_024152, L484_024166, L484_024173, L484_024182,
L484_024186, L484_024187, L484_024204, L484_024208, L484_024214, L484_024218, L484_024219, L484_024220, L484_024221, L484_024222, L484_024225, L484_024227, L484_024228, L484_024232, L484_024238, L484_024241, L484_024250, L484_024253, L484_024257, L484_024263, L484_024275, L484_024283, L484_024287, L484_024296, L484_024302,
L484_024310, L484_024315, L484_024321, L484_024322, L484_024327, L484_024332, L484_024335, L484_024337, L484_024351, L484_024370, L484_024383, L484_024388, L484_024391, L484_024401, L484_024403, L484_024407, L484_024423, L484_024424, L484_024429, L484_024434, L484_024435, L484_024445, L484_024452, L484_024455, L484_024459,
L484_024460, L484_024465, L484_024470, L484_024472, L484_024492, L484_024496, L484_024497, L484_024500, L484_024507, L484_024514, L484_024515, L484_024521, L484_024525, L484_024538, L484_024541, L484_024548, L484_024554, L484_024555, L484_024564, L484_024565, L484_024571, L484_024575, L484_024585, L484_024586, L484_024590,
L484_024591, L484_024601, L484_024603, L484_024606, L484_024609, L484_024614, L484_024622, L484_024625, L484_024629, L484_024630, L484_024631, L484_024640, L484_024642, L484_024644, L484_024646, L484_024648, L484_024650, L484_024651, L484_024657, L484_024664, L484_024678, L484_024693, L484_024697, L484_024700, L484_024701,
L484_024708, L484_024709, L484_024717, L484_024727, L484_024730, L484_024732, L484_024738, L484_024741, L484_024745, L484_024767, L484_024770, L484_024774, L484_024776, L484_024781, L484_024782, L484_024783, L484_024784, L484_024785, L484_024791, L484_024792, L484_024797, L484_024798, L484_024800, L484_024801, L484_024804,
L484_024805, L484_024806, L484_024813, L484_024822, L484_024838, L484_024842, L484_024845, L484_024846, L484_024847, L484_024859, L484_024863, L484_024866, L484_024868, L484_024869, L484_024872, L484_024874, L484_024878, L484_024883, L484_024884, L484_024896, L484_024898, L484_024905, L484_024914, L484_024917, L484_024922,
L484_024924, L484_024928, L484_024929, L484_024940, L484_024953, L484_024966, L484_024975, L484_024980, L484_024983, L484_024988, L484_024992, L484_024999, L484_025000, L484_025003, L484_025007, L484_025008, L484_025009, L484_025019, L484_025020, L484_025022, L484_025029, L484_025031, L484_025036, L484_025045, L484_025048,
L484_025050, L484_025055, L484_025061, L484_025063, L484_025064, L484_025065, L484_025075, L484_025084, L484_025100, L484_025103, L484_025107, L484_025118, L484_025128, L484_025132, L484_025138, L484_025143, L484_025144, L484_025152, L484_025153, L484_025161, L484_025165, L484_025167, L484_025179, L484_025180, L484_025181,
L484_025183, L484_025188, L484_025204, L484_025213, L484_025224, L484_025226, L484_025227, L484_025228, L484_025234, L484_025242, L484_025249, L484_025256, L484_025258, L484_025259, L484_025265, L484_025266, L484_025274, L484_025279, L484_025297, L484_025309, L484_025310, L484_025312, L484_025319, L484_025322, L484_025333,
L484_025341, L484_025353, L484_025361, L484_025368, L484_025374, L484_025378, L484_025380, L484_025382, L484_025383, L484_025384, L484_025385, L484_025390, L484_025395, L484_025397, L484_025401, L484_025404, L484_025406, L484_025417, L484_025418, L484_025425, L484_025427, L484_025431, L484_025432, L484_025444, L484_025447,
L484_025449, L484_025451, L484_025461, L484_025464, L484_025510, L484_025515, L484_025524, L484_025529, L484_025530, L484_025531, L484_025536, L484_025537, L484_025544, L484_025549, L484_025550, L484_025557, L484_025560, L484_025562, L484_025572, L484_025574, L484_025577, L484_025581, L484_025584, L484_025585, L484_025586,
L484_025594, L484_025597, L484_025601, L484_025602, L484_025604, L484_025607, L484_025618, L484_025625, L484_025636, L484_025640, L484_025642, L484_025672, L484_025682, L484_025684, L484_025685, L484_025686, L484_025697, L484_025705, L484_025706, L484_025708, L484_025709, L484_025713, L484_025717, L484_025721, L484_025728,
L484_025732, L484_025733, L484_025737, L484_025743, L484_025748, L484_025755, L484_025759, L484_025775, L484_025778, L484_025784, L484_025790, L484_025803, L484_025807, L484_025808, L484_025812, L484_025817, L484_025819, L484_025821, L484_025823, L484_025824, L484_025825, L484_025827, L484_025831, L484_025833, L484_025837,
L484_025838, L484_025839, L484_025840, L484_025842, L484_025845, L484_025850, L484_025852, L484_025853, L484_025862, L484_025871, L484_025872, L484_025876, L484_025881, L484_025882, L484_025883, L484_025884, L484_025888, L484_025893, L484_025898, L484_025902, L484_025912, L484_025913, L484_025914, L484_025917, L484_025923,
L484_025925, L484_025926, L484_025927, L484_025929, L484_025934, L484_025939, L484_025942, L484_025948, L484_025955, L484_025956, L484_025960, L484_025961, L484_025968, L484_025970, L484_025971, L484_025980, L484_025987, L484_025997, L484_025998, L484_025999, L484_026006, L484_026012, L484_026018, L484_026037, L484_026038,
L484_026039, L484_026047, L484_026055, L484_026058, L484_026059, L484_026065, L484_026077, L484_026079, L484_026083, L484_026084, L484_026085, L484_026089, L484_026093, L484_026094, L484_026100, L484_026101, L484_026103, L484_026119, L484_026120, L484_026123, L484_026125, L484_026127, L484_026137, L484_026142, L484_026150,
L484_026157, L484_026158, L484_026159, L484_026162, L484_026179, L484_026185, L484_026189, L484_026192, L484_026197, L484_026199, L484_026212, L484_026214, L484_026216, L484_026221, L484_026224, L484_026227, L484_026229, L484_026230, L484_026243, L484_026247, L484_026248, L484_026251, L484_026253, L484_026258, L484_026262,
L484_026274, L484_026302, L484_026306, L484_026316, L484_026319, L484_026331, L484_026353, L484_026354, L484_026360, L484_026361, L484_026362, L484_026363, L484_026367, L484_026369, L484_026376, L484_026381, L484_026382, L484_026383, L484_026396, L484_026405, L484_026408, L484_026409, L484_026410, L484_026412, L484_026414,
L484_026418, L484_026419, L484_026420, L484_026429, L484_026431, L484_026437, L484_026440, L484_026446, L484_026447, L484_026449, L484_026450, L484_026455, L484_026456, L484_026461, L484_026479, L484_026481, L484_026486, L484_026492, L484_026494, L484_026506, L484_026520, L484_026534, L484_026537, L484_026545, L484_026560,
L484_026565, L484_026573, L484_026580, L484_026584, L484_026585, L484_026594, L484_026596, L484_026598, L484_026599, L484_026601, L484_026603, L484_026608, L484_026614, L484_026616, L484_026626, L484_026629, L484_026636, L484_026638, L484_026641, L484_026643, L484_026657, L484_026659, L484_026660, L484_026664, L484_026679,
L484_026681, L484_026682, L484_026683, L484_026691, L484_026703, L484_026710, L484_026712, L484_026723, L484_026726, L484_026728, L484_026731, L484_026732, L484_026734, L484_026745, L484_026757, L484_026760, L484_026763, L484_026770, L484_026776, L484_026777, L484_026796, L484_026798, L484_026808, L484_026811, L484_026826,
L484_026827, L484_026837, L484_026840, L484_026846, L484_026867, L484_026877, L484_026878, L484_026880, L484_026884, L484_026891, L484_026900, L484_026907, L484_026924, L484_026930, L484_026933, L484_026936, L484_026937, L484_026953, L484_026956, L484_026963, L484_026971, L484_026972, L484_026975, L484_026978, L484_026986,
L484_026987, L484_026988, L484_026994, L484_026997, L484_026998, L484_027005, L484_027007, L484_027024, L484_027044, L484_027049, L484_027053, L484_027065, L484_027067, L484_027069, L484_027073, L484_027074, L484_027076, L484_027083, L484_027092, L484_027099, L484_027111, L484_027120, L484_027129, L484_027135, L484_027139,
L484_027140, L484_027141, L484_027144, L484_027145, L484_027154, L484_027155, L484_027158, L484_027163, L484_027164, L484_027168, L484_027170, L484_027171, L484_027181, L484_027191, L484_027200, L484_027211, L484_027215, L484_027226, L484_027232, L484_027236, L484_027243, L484_027255, L484_027259, L484_027263, L484_027265,
L484_027266, L484_027271, L484_027291, L484_027293, L484_027307, L484_027308, L484_027311, L484_027312, L484_027313, L484_027336, L484_027338, L484_027342, L484_027343, L484_027344, L484_027353, L484_027363, L484_027367, L484_027372, L484_027388, L484_027393, L484_027399, L484_027402, L484_027404, L484_027405, L484_027406,
L484_027407, L484_027422, L484_027423, L484_027430, L484_027445, L484_027452, L484_027463, L484_027465, L484_027468, L484_027475, L484_027477, L484_027478, L484_027479, L484_027480, L484_027481, L484_027488, L484_027491, L484_027493, L484_027512, L484_027519, L484_027529, L484_027531, L484_027542, L484_027544, L484_027558,
L484_027560, L484_027562, L484_027571, L484_027573, L484_027577, L484_027578, L484_027583, L484_027587, L484_027589, L484_027591, L484_027595, L484_027606, L484_027607, L484_027610, L484_027635, L484_027637, L484_027639, L484_027640, L484_027641, L484_027648, L484_027663, L484_027675, L484_027676, L484_027681, L484_027682,
L484_027690, L484_027695, L484_027696, L484_027699, L484_027703, L484_027712, L484_027715, L484_027719, L484_027722, L484_027726, L484_027728, L484_027739, L484_027740, L484_027741, L484_027756, L484_027772, L484_027775, L484_027782, L484_027783, L484_027796, L484_027798, L484_027804, L484_027806, L484_027816, L484_027818,
L484_027820, L484_027838, L484_027840, L484_027846, L484_027852, L484_027856, L484_027858, L484_027866, L484_027868, L484_027869, L484_027880, L484_027887, L484_027889, L484_027900, L484_027908, L484_027920, L484_027926, L484_027927, L484_027939, L484_027942, L484_027955, L484_027956, L484_027962, L484_027963, L484_027969,
L484_027970, L484_027972, L484_027975, L484_027976, L484_028000, L484_028010, L484_028031, L484_028034, L484_028036, L484_028044, L484_028047, L484_028058, L484_028062, L484_028067, L484_028070, L484_028072, L484_028075, L484_028080, L484_028082, L484_028088, L484_028101, MATE, Myosin-J, Polyubiquitin, Potassium,
Probable, Protein, Ras-related, Serine, SKP1-like, Splicing, Structural, TMV, Transcription, tRNA
